Organism: Halomonas stenophila. Proteins placed by automatic annotation (unreviewed entries).

Sub-pathway: dUMP from dCTP (dUTP route)
Step 1 of 2: dCTP deaminase (EC 3.5.4.13). Genes: dcd (FHR97_000483, A0A7W5EQP1)
  dCTP + H2O + H(+) = dUTP + NH4(+) [RHEA:22680]
Step 2 of 2: dUTP diphosphatase (EC 3.6.1.23). Genes: dut (FHR97_003931, A0A7W5N370)
  dUTP + H2O = dUMP + diphosphate + H(+) [RHEA:10248]

Pathway: dUMP biosynthesis (pyrimidine metabolism) in Halomonas stenophila.
